Pathway: Pantothenate and CoA biosynthesis - Francisella frigiditurris
KEGG pathway frc00770
Organism: Francisella frigiditurris (Prokaryotes > Bacteria > other Gammaproteobacteria > Francisella)
Derived from the reference map by orthology, which does not show that the pathway is active here.
Class: Metabolism > Metabolism of cofactors and vitamins

[Coenzyme A biosynthesis, pantothenate => CoA (module M00120, complete in this genome)]
Step 1: Pantothenate => D-4'-Phosphopantothenate. ATP + Pantothenate <=> ADP + D-4'-Phosphopantothenate (R03018, EC 2.7.1.33). Catalysed by type III pantothenate kinase: coaX (KX01_628).
Step 2: D-4'-Phosphopantothenate => (R)-4'-Phosphopantothenoyl-L-cysteine. CTP + D-4'-Phosphopantothenate + L-Cysteine <=> CMP + Diphosphate + (R)-4'-Phosphopantothenoyl-L-cysteine (R04231, EC 6.3.2.5). Catalysed by phosphopantothenoylcysteine decarboxylase / phosphopantothenate---cysteine ligase: coaBC (KX01_1576).
Step 3: (R)-4'-Phosphopantothenoyl-L-cysteine => Pantetheine 4'-phosphate. (R)-4'-Phosphopantothenoyl-L-cysteine <=> Pantetheine 4'-phosphate + CO2 (R03269, EC 4.1.1.36). Catalysed by phosphopantothenoylcysteine decarboxylase / phosphopantothenate---cysteine ligase: coaBC.
Step 4: Pantetheine 4'-phosphate <=> Dephospho-CoA. ATP + Pantetheine 4'-phosphate <=> Diphosphate + Dephospho-CoA (R03035, EC 2.7.7.3). Catalysed by pantetheine-phosphate adenylyltransferase: coaD (KX01_1797).
Step 5: Dephospho-CoA => CoA. ATP + Dephospho-CoA <=> ADP + CoA (R00130, EC 2.7.1.24). Catalysed by dephospho-CoA kinase: coaE (KX01_775).

[Pantothenate biosynthesis, valine/L-aspartate => pantothenate (module M00119, partly present)]
Step 1: L-Valine <=> 3-Methyl-2-oxobutanoic acid. L-Valine + 2-Oxoglutarate <=> 3-Methyl-2-oxobutanoic acid + L-Glutamate (R01214, EC 2.6.1.42). Catalysed by branched-chain amino acid aminotransferase: ilvE (KX01_957).
Step 2: 3-Methyl-2-oxobutanoic acid => 2-Dehydropantoate. 5,10-Methylenetetrahydrofolate + 3-Methyl-2-oxobutanoic acid + H2O <=> Tetrahydrofolate + 2-Dehydropantoate (R01226, EC 2.1.2.11). Catalysed by 3-methyl-2-oxobutanoate hydroxymethyltransferase: panB (KX01_948).
Step 3: 2-Dehydropantoate <=> (R)-Pantoate. (R)-Pantoate + NADP+ <=> 2-Dehydropantoate + NADPH + H+ (R02472, EC 1.1.1.169). Catalysed by 2-dehydropantoate 2-reductase: KX01_947.
Step 4: New starting compound: L-Aspartate => beta-Alanine. L-Aspartate <=> beta-Alanine + CO2 (R00489, EC 4.1.1.11). Catalysed by aspartate 1-decarboxylase: panD (KX01_950).
Step 5: (R)-Pantoate + beta-Alanine => Pantothenate. ATP + (R)-Pantoate + beta-Alanine <=> AMP + Diphosphate + Pantothenate (R02473, EC 6.3.2.1). Catalysed by pantoate--beta-alanine ligase: panC (KX01_949).

[Further reactions]
  CoA + Apo-[acyl-carrier protein] => Acyl-carrier protein + Adenosine 3',5'-bisphosphate. CoA + Apo-[acyl-carrier protein] <=> Adenosine 3',5'-bisphosphate + Acyl-carrier protein (R01625, EC 2.7.8.-). Catalysed by 4'-phosphopantetheinyl transferase: KX01_1040, KX01_1357, KX01_209.
  Pyruvate => (S)-2-Acetolactate. (S)-2-Acetolactate + CO2 <=> 2 Pyruvate (R00226, EC 2.2.1.6). Catalysed by acetolactate synthase I/II/III large subunit: ilvB (KX01_562); acetolactate synthase I/III small subunit: KX01_563.
  (S)-2-Acetolactate => (R)-2,3-Dihydroxy-3-methylbutanoate. (R)-2,3-Dihydroxy-3-methylbutanoate + NADP+ <=> (S)-2-Acetolactate + NADPH + H+ (R04439, EC 1.1.1.86). Catalysed by ketol-acid reductoisomerase: ilvC (KX01_442).
  (R)-2,3-Dihydroxy-3-methylbutanoate => 3-Methyl-2-oxobutanoic acid. (R)-2,3-Dihydroxy-3-methylbutanoate <=> 3-Methyl-2-oxobutanoic acid + H2O (R04441, EC 4.2.1.9). Catalysed by dihydroxy-acid dehydratase: ilvD (KX01_561).
  Pantetheine => Pantetheine 4'-phosphate. ATP + Pantetheine <=> ADP + Pantetheine 4'-phosphate (R02971, EC 2.7.1.33). Catalysed by type III pantothenate kinase: coaX.
  N-((R)-Pantothenoyl)-L-cysteine => (R)-4'-Phosphopantothenoyl-L-cysteine. ATP + N-((R)-Pantothenoyl)-L-cysteine <=> ADP + (R)-4'-Phosphopantothenoyl-L-cysteine (R04391, EC 2.7.1.33). Catalysed by type III pantothenate kinase: coaX.

[Modules complete in this genome]
  Valine/isoleucine biosynthesis, pyruvate => valine / 2-oxobutanoate => isoleucine (M00019)
  Coenzyme A biosynthesis, pantothenate => CoA (M00120)
